A KEGG organism pathway
Organism: Caldisphaera lagunensis (Prokaryotes > Archaea > Thermoproteota > Caldisphaera)
Genes are placed on KEGG's reference pathway by orthology. The organism may not use every step.

[Reaction sequence 1 (genes listed for only part of it)]
1) Ammonia => L-Glutamine. ATP + L-Glutamate + Ammonia <=> ADP + Orthophosphate + L-Glutamine (R00253, EC 6.3.1.2). Catalysed by glutamine synthetase: Calag_1103.
2) L-Glutamine => Carbamoyl phosphate. 2 ATP + L-Glutamine + HCO3- + H2O <=> 2 ADP + Orthophosphate + L-Glutamate + Carbamoyl phosphate (R00575, EC 6.3.5.5). Catalysed by carbamoyl-phosphate synthase large subunit: Calag_1512; carbamoyl-phosphate synthase small subunit: Calag_1511.
3) Carbamoyl phosphate => L-Citrulline. Carbamoyl phosphate + L-Ornithine <=> Orthophosphate + L-Citrulline (R01398, EC 2.1.3.3). Catalysed by ornithine carbamoyltransferase: Calag_1267.
4) L-Citrulline => N-(L-Arginino)succinate. Reaction R01954. No gene is listed for this step.
5) N-(L-Arginino)succinate => L-Arginine. Reaction R01086. No gene is listed for this step.
6) L-Arginine => CO2 + Ammonia. Reaction R13308. No gene is listed for this step.

[Further reactions]
  L-Glutamate <=> Ammonia. L-Glutamate + NAD+ + H2O <=> 2-Oxoglutarate + Ammonia + NADH + H+ (R00243, EC 1.4.1.3). Catalysed by glutamate dehydrogenase (NAD(P)+): Calag_0356.
  Ammonia <=> Carbamoyl phosphate. ATP + Ammonia + HCO3- <=> ADP + Carbamoyl phosphate + H2O (R00150, EC 2.7.2.2). Catalysed by carbamate kinase: Calag_1337.
  L-Glutamate <=> Ammonia. L-Glutamate + NADP+ + H2O <=> 2-Oxoglutarate + Ammonia + NADPH + H+ (R00248, EC 1.4.1.3). Catalysed by glutamate dehydrogenase (NAD(P)+): Calag_0356.
  L-Arginine <=> L-Citrulline. L-Arginine + H2O <=> L-Citrulline + Ammonia (R00552, EC 3.5.3.6). Catalysed by arginine deiminase: Calag_0835.
  L-Glutamine => Ammonia. L-Glutamine + H2O <=> L-Glutamate + Ammonia (R00256, EC 6.3.5.5). Catalysed by carbamoyl-phosphate synthase large subunit: Calag_1512; carbamoyl-phosphate synthase small subunit: Calag_1511.
  2-Oxoglutarate => L-Glutamate. L-Aspartate + 2-Oxoglutarate <=> Oxaloacetate + L-Glutamate (R00355, EC 2.6.1.1). Catalysed by aspartate aminotransferase: Calag_1197, Calag_0788, Calag_0682.

Name of this pathway: Arginine biosynthesis - Caldisphaera lagunensis
KEGG pathway clg00220
Class: Metabolism > Amino acid metabolism
